# Starch and sucrose metabolism - Jiella pelagia
KEGG pathway jie00500
Organism: Jiella pelagia (Prokaryotes > Bacteria > Alphaproteobacteria > Jiella)
Genes are placed on KEGG's reference pathway by orthology. The organism may not use every step.
Class: Metabolism > Carbohydrate metabolism

[Trehalose biosynthesis, D-glucose-1P => trehalose (module M00565, partly present)]
Step 1: D-Glucose 1-phosphate => ADP-glucose. Reaction R00948. No gene is listed for this step.
Step 2: ADP-glucose => Amylose. ADP-glucose + Amylose <=> ADP + Amylose (R02421, EC 2.4.1.21). Catalysed by starch synthase: glgA (OH818_05750).
Step 3: Amylose <=> Starch (R02110, EC 2.4.1.18). Catalysed by 1,4-alpha-glucan branching enzyme: glgB (OH818_15365).
Step 4: Starch => Maltodextrin. Reaction R11261. No gene is listed for this step.
Step 5: Maltodextrin <=> 1-alpha-D-[(1->4)-alpha-D-Glucosyl](n-1)-alpha-D-glucopyranoside (R01824, EC 5.4.99.15). Catalysed by (1->4)-alpha-D-glucan 1-alpha-D-glucosylmutase: treY (OH818_15425).
Step 6: 1-alpha-D-[(1->4)-alpha-D-Glucosyl](n-1)-alpha-D-glucopyranoside => alpha,alpha-Trehalose. 1-alpha-D-[(1->4)-alpha-D-Glucosyl](n-1)-alpha-D-glucopyranoside + H2O <=> alpha,alpha-Trehalose + Maltodextrin (R11256, EC 3.2.1.141). Catalysed by maltooligosyltrehalose trehalohydrolase: treZ (OH818_15415).

[Further reactions]
- D-Glucose 1-phosphate => UDP-glucose. UTP + D-Glucose 1-phosphate <=> Diphosphate + UDP-glucose (R00289, EC 2.7.7.9). Catalysed by UTP--glucose-1-phosphate uridylyltransferase: galU (OH818_07185).
- Starch => D-Glucose 1-phosphate. Starch + Orthophosphate <=> Amylose + D-Glucose 1-phosphate (R02111, EC 2.4.1.1). Catalysed by glycogen debranching enzyme: glgX (OH818_05790).
- D-Glucose => D-Glucose 6-phosphate. ATP + D-Glucose <=> ADP + D-Glucose 6-phosphate (R00299, EC 2.7.1.2). Catalysed by glucokinase: OH818_14090.
- D-Glucose 6-phosphate <=> D-Fructose 6-phosphate (R00771, EC 5.3.1.9). Catalysed by glucose-6-phosphate isomerase: pgi (OH818_05735); glucose-6-phosphate isomerase, archaeal: OH818_05965.
- UDP-glucose + D-Glucose 6-phosphate => alpha,alpha'-Trehalose 6-phosphate. UDP-glucose + alpha-D-Glucose 6-phosphate <=> UDP + alpha,alpha'-Trehalose 6-phosphate (R02737, EC 2.4.1.15). Catalysed by trehalose 6-phosphate synthase: OH818_18410.
- alpha,alpha'-Trehalose 6-phosphate => alpha,alpha-Trehalose. alpha,alpha'-Trehalose 6-phosphate + H2O <=> alpha,alpha-Trehalose + Orthophosphate (R02778, EC 3.1.3.12). Catalysed by trehalose 6-phosphate phosphatase: otsB (OH818_18405).
- Starch <=> Dextrin + Maltose (R02112, EC 3.2.1.1). Catalysed by maltose alpha-D-glucosyltransferase / alpha-amylase: OH818_20605.
- Maltose => D-Glucose. Maltose + H2O <=> 2 D-Glucose (R00028, EC 3.2.1.20). Catalysed by alpha-glucosidase: OH818_08720.
- Maltose <=> alpha,alpha-Trehalose (R01557, EC 5.4.99.16). Catalysed by maltose alpha-D-glucosyltransferase / alpha-amylase: OH818_20605.
- Maltodextrin => Maltose. Maltodextrin + H2O <=> Maltose (R11262, EC 3.2.1.1). Catalysed by maltose alpha-D-glucosyltransferase / alpha-amylase: OH818_20605.
- Sucrose => D-Glucose + D-Fructose. Sucrose + H2O <=> D-Fructose + D-Glucose (R00801, EC 3.2.1.20). Catalysed by alpha-glucosidase: OH818_08720.
- D-Fructose => D-Fructose 6-phosphate. ATP + D-Fructose <=> ADP + D-Fructose 6-phosphate (R00760, EC 2.7.1.4). Catalysed by fructokinase: OH818_10415.

[Compounds on the reference map, across all species]
UDP-glucose; D-Glucose; D-Fructose 6-phosphate; Sucrose; D-Glucose 6-phosphate; D-Fructose; D-Glucose 1-phosphate; Cellobiose; Maltose; Isomaltose; Starch; Dextran; GDP-glucose; ADP-glucose; CDP-glucose; beta-D-Glucose 1-phosphate; alpha,alpha'-Trehalose 6-phosphate; Amylose; Dextrin; Cellulose; beta-D-Glucoside; 1,3-beta-D-Glucan; Cyclomaltodextrin; alpha,alpha-Trehalose; alpha-D-Glucose 1,6-bisphosphate; Levanbiose; Cellodextrin; Maltodextrin; Sucrose 6'-phosphate; Maltose 6'-phosphate; (2,1-beta-D-Fructosyl)n; 6-Phospho-beta-D-glucosyl-(1,4)-D-glucose; 3-Ketosucrose; Levan; 1-alpha-D-[(1->4)-alpha-D-Glucosyl](n-1)-alpha-D-glucopyranoside; Sucrose 6-phosphate; alpha-Maltose 1-phosphate

[Related pathways]
- Glycolysis / Gluconeogenesis; Amino sugar and nucleotide sugar metabolism
